Organism: Myroides marinus. Proteins placed by automatic annotation (unreviewed entries).

Sub-pathway: 2-amino-4-hydroxy-6-hydroxymethyl-7,8-dihydropteridine diphosphate from 7,8-dihydroneopterin triphosphate
Step 3 of 4: dihydroneopterin aldolase (EC 4.1.2.25). Genes: AV926_08730 (A0A163ZA51)
  7,8-dihydroneopterin = 6-hydroxymethyl-7,8-dihydropterin + glycolaldehyde [RHEA:10540]

Sub-pathway: 7,8-dihydrofolate from 2-amino-4-hydroxy-6-hydroxymethyl-7,8-dihydropteridine diphosphate and 4-aminobenzoate
Step 1 of 2: dihydropteroate synthase (EC 2.5.1.15). Genes: AV926_18050 (A0A165Q9I9)
  (7,8-dihydropterin-6-yl)methyl diphosphate + 4-aminobenzoate = 7,8-dihydropteroate + diphosphate [RHEA:19949]

Sub-pathway: 5,6,7,8-tetrahydrofolate from 7,8-dihydrofolate
Step 1 of 1: dihydrofolate reductase (EC 1.5.1.3). Genes: AV926_12655 (A0A163XR31)
  (6S)-5,6,7,8-tetrahydrofolate + NADP(+) = 7,8-dihydrofolate + NADPH + H(+) [RHEA:15009]

Not placed at a step:
Other members. Genes: AV926_12890 (A0A163XS53)

Pathway: tetrahydrofolate biosynthesis (cofactor biosynthesis) in Myroides marinus.
